Organism: Marchantia polymorpha
Source: MapMan bin assignment (PLAZA 5.0)

Genes assigned to this bin (1):
- Mapoly0076s0044

MapMan bin: Chromatin organisation > post-translational histone modification > histone deacetylation > HD1 histone deacetylase family > class-I histone deacetylase activities > SNL-HDA19 histone deacetylase complex > associated component SAP30
Identifier: 12.3.2.1.1.2.4
Parent bin: Chromatin organisation > post-translational histone modification > histone deacetylation > HD1 histone deacetylase family > class-I histone deacetylase activities > SNL-HDA19 histone deacetylase complex
